Organism: Actinoplanes italicus. Proteins placed by automatic annotation (unreviewed entries).

Sub-pathway: 5-phospho-alpha-D-ribose 1-diphosphate from D-ribose 5-phosphate (route I)
Step 1 of 1: ribose-phosphate diphosphokinase (EC 2.7.6.1). Genes: prs (CLV67_13112, A0A2T0JUV5), prs (CLV67_102235, A0A2T0KLF3)
  D-ribose 5-phosphate + ATP = 5-phospho-alpha-D-ribose 1-diphosphate + AMP + H(+) [RHEA:15609]

Pathway: 5-phospho-alpha-D-ribose 1-diphosphate biosynthesis (metabolic intermediate biosynthesis) in Actinoplanes italicus.
